A KEGG organism pathway
Organism: Eublepharis macularius (Leopard gecko) (Eukaryotes > Animals > Reptiles > Squamata)
The steps and any description are KEGG's general ones. This genome's genes are matched to them by orthology.

Interactions and regulation (reference wiring, genes placed by orthology)
TNF activates 129345538 [TNFRSF1A].
129345538 [TNFRSF1A] activates TRADD.
TRADD binds TRAF2/TRAF5 and RIPK1.
TRAF2/TRAF5 binds the complex of XIAP/129325802 [BIRC2_3] + RBCK1/SHARPIN/RNF31.
The complex of XIAP/129325802 [BIRC2_3] + RBCK1/SHARPIN/RNF31 inhibits RIPK1 by ubiquitination.
TNFSF10 activates TNFRSF10B/129325179 [TNFRSF10A_B].
TNFRSF10B/129325179 [TNFRSF10A_B] activates RIPK1.
RBCK1/SHARPIN/RNF31 binds XIAP/129325802 [BIRC2_3] and SPATA2/SPATA2L.
SPATA2/SPATA2L activates CYLD group (CYLD, 129330554 [CYLD], 129333032 [CYLD], 129338842 [CYLD]).
CYLD group activates RIPK1.
RIPK1 activates RIPK3 by phosphorylation.
RIPK3 activates CYBB.
RIPK3 activates CAMK2A group (CAMK2A, CAMK2G, CAMK2D, CAMK2B), GLUD1, GLUL/129342658 [glnA], PYGL/PYGB/PYGM and MLKL by phosphorylation.
RIPK3 indirectly activates Calcium cation.
RIPK3 indirectly activates SMPD1 and MAPK9/MAPK8/MAPK10.
CYBB activates CAMK2A group.
CAMK2A group indirectly activates the complex of SLC25A6 group (SLC25A6, SLC25A31, SLC25A4, SLC25A5, 129328419 [SLC25A4S]) + VDAC1/VDAC2/VDAC3 + PPID.
MAPK9/MAPK8/MAPK10 indirectly inhibits 129324440 [FTH1] group (129324440 [FTH1], 129326017 [FTH1], 129336827 [FTH1], 129337645 [FTH1], 129338637 [FTH1], 129340283 [FTH1], 129341543 [FTH1]).
Calcium cation activates PLA2G4D group (PLA2G4D, PLA2G4A, 129323395 [PLA2G4], 129323398 [PLA2G4], 129323399 [PLA2G4], 129323401 [PLA2G4], 129323402 [PLA2G4], 129323403 [PLA2G4], 129323406 [PLA2G4], 129324122 [PLA2G4], 129324171 [PLA2G4], 129324358 [PLA2G4], 129324723 [PLA2G4]) and CAPN11 group (CAPN11, CAPN1, CAPN2, 129342991 [CAPN2], 129343726 [CAPN2]).
MLKL activates PGAM5.
PGAM5 activates DNM1L/129346108 [DNM1L] by dephosphorylation.
The complex of VDAC1/VDAC2/VDAC3 + PPID binds SLC25A6 group.
FASLG activates FAS.
129335154 [IFNA] group (129335154 [IFNA], 129335155 [IFNA], 129335156 [IFNA], 129335157 [IFNA], 129335158 [IFNA], 129335334 [IFNG]) activates IFNAR1 group (IFNAR1, IFNAR2, IFNGR1, IFNGR2).
IFNAR1 group activates JAK1 group (JAK1, JAK2, JAK3, TYK2).
JAK1 group activates STAT1 group (STAT1, STAT2, STAT3, STAT4, STAT6, 129338434 [STAT5B]).
STAT1 group induces expression of EIF2AK2 and RIPK1.
RIPK1 indirectly inhibits SLC25A6 group.
EIF2AK2 activates RIPK1.
TLR4 activates TICAM2.
TICAM2 activates TICAM1.
TICAM1 activates RIPK3.
IRF9 binds STAT1 group.
USP21 activates RIPK1.
SQSTM1 activates RIPK1.
HSP90AB1/129323905 [HSP90A]/129324017 [HSP90A] activates RIPK1 and RIPK3.
TNFAIP3 inhibits RIPK3.
PARP1 activates Calcium cation.
CAPN11 group activates BID.
BID activates BAX/129340239 [BAX].
BAX/129340239 [BAX] activates AIFM1.
TLR3 activates TICAM1.
BCL2 inhibits BAX/129340239 [BAX].
HSP90AB1/129323905 [HSP90A]/129324017 [HSP90A] activates MLKL.
129326207 [H2A] group (129326207 [H2A], 129327454 [H2A], 129327475 [H2A], 129329007 [H2A], 129329035 [H2A], 129332333 [H2A], 129335468 [H2A], 129336643 [H2A], 129338184 [H2A], 129338186 [H2A], 129338594 [H2A], 129340739 [H2A], 129341868 [H2A], 129342170 [H2A], 129346045 [H2A], 129346134 [H2A], 129346174 [H2A]) binds the complex of AIFM1 + PPIA.
CHMP2A group (CHMP2A, CHMP2B, CHMP4B, CHMP4C, CHMP6, VPS4B, VPS4A, CHMP1B, CHMP1A, CHMP5, CHMP7) binds MLKL.
MLKL activates TRPM7.
129345099 [CASP1] activates 129342322 [IL1B].

Genes
GLUD1 (129332761): glutamate dehydrogenase 1, mitochondrial [K00261; EC 1.4.1.3]
129324440: ferritin heavy chain [K00522; EC 1.16.3.1]
129326017: ferritin light chain, oocyte isoform-like [K00522; EC 1.16.3.1]
129336827: ferritin heavy chain A-like [K00522; EC 1.16.3.1]
129337645: ferritin heavy chain A-like [K00522; EC 1.16.3.1]
129338637: ferritin light chain, oocyte isoform-like [K00522; EC 1.16.3.1]
129340283: ferritin, higher subunit-like [K00522; EC 1.16.3.1]
129341543: ferritin heavy chain-like [K00522; EC 1.16.3.1]
PYGL (129323490): glycogen phosphorylase, liver form [K00688; EC 2.4.1.1]
PYGB (129333610): glycogen phosphorylase, brain form [K00688; EC 2.4.1.1]
PYGM (129337126): glycogen phosphorylase, muscle form [K00688; EC 2.4.1.1]
CAPN11 (129328607): calpain-11 [K01367; EC 3.4.22.52]
CAPN1 (129336645): calpain-1 catalytic subunit [K01367; EC 3.4.22.52]
129345099: caspase-1-like [K01370; EC 3.4.22.36]
GLUL (129329988): glutamine synthetase [K01915; EC 6.3.1.2]
129342658: glutamine synthetase [K01915; EC 6.3.1.2]
129340239: apoptosis regulator BAX [K02159]
BAX (129340438): apoptosis regulator BAX [K02159]
BCL2 (129333903): apoptosis regulator Bcl-2 [K02161]
FADD (129323679): LOW QUALITY PROTEIN: FAS-associated death domain protein [K02373]
129340065: FAS-associated death domain protein [K02373]
RIPK1 (129334095): receptor-interacting serine/threonine-protein kinase 1 isoform X1 [K02861; EC 2.7.11.1]
TNF (129328847): tumor necrosis factor [K03156]
129345538: tumor necrosis factor receptor superfamily member 1A-like isoform X1 [K03158]
TRADD (129343981): tumor necrosis factor receptor type 1-associated DEATH domain protein [K03171]
TRAF2 (129341859): TNF receptor-associated factor 2 isoform X1 [K03173; EC 2.3.2.27]
PPIA (129342273): peptidyl-prolyl cis-trans isomerase A [K03767; EC 5.2.1.8]
CAPN2 (129330026): calpain-2 catalytic subunit [K03853; EC 3.4.22.53]
129342991: calpain-8-like [K03853; EC 3.4.22.53]
129343726: calpain-12-like [K03853; EC 3.4.22.53]
129323905: heat shock protein HSP 90-alpha [K04079]
129324017: heat shock protein HSP 90-alpha-like [K04079]
HSP90AB1 (129328647): heat shock protein HSP 90-beta [K04079]
FASLG (129331288): tumor necrosis factor ligand superfamily member 6 [K04389]
FAS (129332301): tumor necrosis factor receptor superfamily member 6 [K04390]
MAPK9 (129328129): mitogen-activated protein kinase 9 [K04440; EC 2.7.11.24]
MAPK8 (129331890): mitogen-activated protein kinase 8 isoform X1 [K04440; EC 2.7.11.24]
MAPK10 (129336678): mitogen-activated protein kinase 10 isoform X1 [K04440; EC 2.7.11.24]
JAK2 (129334950): tyrosine-protein kinase JAK2 isoform X1 [K04447; EC 2.7.10.2]
CAMK2A (129326894): calcium/calmodulin-dependent protein kinase type II subunit alpha [K04515; EC 2.7.11.17]
CAMK2G (129332076): calcium/calmodulin-dependent protein kinase type II subunit gamma isoform X1 [K04515; EC 2.7.11.17]
CAMK2D (129336885): calcium/calmodulin-dependent protein kinase type II subunit delta isoform X1 [K04515; EC 2.7.11.17]
CAMK2B (129341994): calcium/calmodulin-dependent protein kinase type II subunit beta isoform X1 [K04515; EC 2.7.11.17]
129342322: interleukin 1 beta [K04519]
129335334: interferon gamma [K04687]
STAT3 (129338257): signal transducer and activator of transcription 3 isoform X1 [K04692]
IRF9 (129340727): interferon regulatory factor 9 [K04693]
TNFSF10 (129332909): tumor necrosis factor ligand superfamily member 10 [K04721]
129325179: tumor necrosis factor receptor superfamily member 10A-like isoform X1 [K04722]
TNFRSF10B (129342362): tumor necrosis factor receptor superfamily member 10B [K04722]
129324791: CASP8 and FADD-like apoptosis regulator [K04724]
XIAP (129341717): E3 ubiquitin-protein ligase XIAP [K04725; EC 2.3.2.27]
BID (129335339): BH3-interacting domain death agonist [K04726]
AIFM1 (129341135): apoptosis-inducing factor 1 [K04727; EC 1.-.-.-]
TRPM7 (129345178): transient receptor potential cation channel subfamily M member 7 [K04982; EC 2.7.11.1]
IFNAR1 (129325744): interferon alpha/beta receptor 1 [K05130]
IFNAR2 (129325815): interferon alpha/beta receptor 2 isoform X1 [K05131]
IFNGR1 (129323728): interferon gamma receptor 1 [K05132]
IFNGR2 (129325489): interferon gamma receptor 2 [K05133]
TLR3 (129337119): toll-like receptor 3 isoform X1 [K05401]
TICAM2 (129335021): TRIF-related adaptor molecule [K05409]
129335154: interferon alpha [K05414]
129335155: interferon alpha [K05414]
129335156: interferon alpha [K05414]
129335157: interferon alpha [K05414]
129335158: interferon alpha [K05414]
TICAM1 (129330873): TIR domain-containing adapter molecule 1 [K05842]
VDAC1 (129328145): voltage-dependent anion channel protein 1 [K05862]
SLC25A6 (129325606): solute carrier family 25 (mitochondrial adenine nucleotide translocator), member 4/5/6/31 [K05863]
129328419: solute carrier family 25 (mitochondrial adenine nucleotide translocator), member 4/5/6/31 [K05863]
SLC25A31 (129336504): solute carrier family 25 (mitochondrial adenine nucleotide translocator), member 4/5/6/31 [K05863]
SLC25A4 (129337133): solute carrier family 25 (mitochondrial adenine nucleotide translocator), member 4/5/6/31 [K05863]
SLC25A5 (129341298): solute carrier family 25 (mitochondrial adenine nucleotide translocator), member 4/5/6/31 [K05863]
PPID (129336486): peptidyl-prolyl cis-trans isomerase D [K05864; EC 5.2.1.8]
129330554: ubiquitin carboxyl-terminal hydrolase CYLD-like [K08601; EC 3.4.19.12]
129333032: ubiquitin carboxyl-terminal hydrolase CYLD-like [K08601; EC 3.4.19.12]
129338842: ubiquitin carboxyl-terminal hydrolase CYLD-like [K08601; EC 3.4.19.12]
CYLD (129344033): ubiquitin carboxyl-terminal hydrolase CYLD isoform X1 [K08601; EC 3.4.19.12]
RIPK3 (129338253): receptor-interacting serine/threonine-protein kinase 3 [K08847; EC 2.7.11.1]
MLKL (129344165): mixed lineage kinase domain-like protein [K08849; EC 2.7.11.1]
TRAF5 (129331658): TNF receptor-associated factor 5 [K09849]
TLR4 (129341810): toll-like receptor 4 [K10160]
RBCK1 (129329829): ranBP-type and C3HC4-type zinc finger-containing protein 1 isoform X1 [K10630; EC 2.3.2.31]
SHARPIN (129333354): sharpin isoform X1 [K10630; EC 2.3.2.31]
HMGB1 (129325524): high mobility group protein B1 isoform X1 [K10802]
JAK1 (129330016): tyrosine-protein kinase JAK1 [K11217; EC 2.7.10.2]
JAK3 (129330484): tyrosine-protein kinase JAK3 [K11218; EC 2.7.10.2]
TYK2 (129346015): non-receptor tyrosine-protein kinase TYK2 [K11219; EC 2.7.10.2]
STAT1 (129323801): signal transducer and activator of transcription 1-alpha/beta isoform X1 [K11220]
STAT2 (129328133): signal transducer and activator of transcription 2 isoform X1 [K11221]
STAT4 (129324128): signal transducer and activator of transcription 4 [K11222]
129338434: signal transducer and activator of transcription 5B [K11224]
STAT6 (129345964): signal transducer and activator of transcription 6 [K11225]
129326207: histone H2A, sperm-like [K11251]
129327454: histone H2A type 2-B-like [K11251]
129327475: core histone macro-H2A.1 isoform X1 [K11251]
129329007: histone H2A-like [K11251]
129329035: histone H2A-like [K11251]
129332333: core histone macro-H2A.2 isoform X1 [K11251]
129335468: histone H2A-beta, sperm-like [K11251]
129336643: histone H2A.Z [K11251]
129338184: histone H2A-IV [K11251]
129338186: histone H2A type 2-C-like [K11251]
129338594: histone H2A type 2-C-like isoform X1 [K11251]
129340739: histone H2A type 2-C-like [K11251]
129341868: histone H2A.V [K11251]
129342170: histone H2A-beta, sperm [K11251]
129346045: histone H2A type 2-C [K11251]
129346134: histone H2A type 2-B [K11251]
129346174: histone H2A type 2-C [K11251]
TNFAIP3 (129343091): tumor necrosis factor alpha-induced protein 3 [K11859; EC 3.4.19.12]
RNF31 (129338345): E3 ubiquitin-protein ligase RNF31 isoform X1 [K11974; EC 2.3.2.31]
CHMP2A (129338705): charged multivesicular body protein 2a [K12191]
CHMP2B (129326652): charged multivesicular body protein 2b [K12192]
CHMP4B (129330514): charged multivesicular body protein 4b [K12194]
CHMP6 (129329351): charged multivesicular body protein 6 [K12195]
VPS4B (129333325): vacuolar protein sorting-associated protein 4B [K12196]
VPS4A (129343843): vacuolar protein sorting-associated protein 4A [K12196]
CHMP1B (129341659): charged multivesicular body protein 1b [K12197]
CHMP1A (129344304): charged multivesicular body protein 1a [K12197]
CHMP5 (129337987): charged multivesicular body protein 5 [K12198]
SMPD1 (129325683): sphingomyelin phosphodiesterase isoform X1 [K12350; EC 3.1.4.12]
129338874: apoptosis-associated speck-like protein containing a CARD [K12799]
SQSTM1 (129327356): sequestosome-1 isoform X1 [K14381]
VDAC2 (129332078): voltage-dependent anion channel protein 2 [K15040]
VDAC3 (129342160): voltage-dependent anion channel protein 3 [K15041]
CHMP7 (129342147): charged multivesicular body protein 7 isoform X1 [K15053]
PGAM5 (129341759): serine/threonine-protein phosphatase PGAM5, mitochondrial isoform X1 [K15637; EC 3.1.3.16]
129325802: inhibitor of apoptosis protein-like [K16060]
EIF2AK2 (129325820): interferon-induced, double-stranded RNA-activated protein kinase [K16195; EC 2.7.11.1]
129323395: cytosolic phospholipase A2 beta-like [K16342; EC 3.1.1.4]
129323398: cytosolic phospholipase A2 epsilon-like [K16342; EC 3.1.1.4]
129323399: cytosolic phospholipase A2 epsilon-like [K16342; EC 3.1.1.4]
129323401: cytosolic phospholipase A2 epsilon-like [K16342; EC 3.1.1.4]
129323402: cytosolic phospholipase A2 epsilon-like [K16342; EC 3.1.1.4]
129323403: cytosolic phospholipase A2 epsilon-like [K16342; EC 3.1.1.4]
PLA2G4D (129323405): cytosolic phospholipase A2 delta [K16342; EC 3.1.1.4]
129323406: cytosolic phospholipase A2 zeta-like [K16342; EC 3.1.1.4]
129324122: cytosolic phospholipase A2 zeta-like [K16342; EC 3.1.1.4]
129324171: cytosolic phospholipase A2 epsilon-like [K16342; EC 3.1.1.4]
129324358: cytosolic phospholipase A2 epsilon-like isoform X1 [K16342; EC 3.1.1.4]
129324723: cytosolic phospholipase A2 beta-like isoform X1 [K16342; EC 3.1.1.4]
PLA2G4A (129331437): cytosolic phospholipase A2 isoform X1 [K16342; EC 3.1.1.4]
DNM1L (129335581): dynamin-1-like protein isoform X1 [K17065; EC 3.6.5.5]
129346108: dynamin-1-like protein isoform X1 [K17065; EC 3.6.5.5]
SPATA2 (129329600): spermatogenesis-associated protein 2 [K17595]
SPATA2L (129344040): spermatogenesis-associated protein 2 [K17595]
CYBB (129326782): cytochrome b-245 heavy chain isoform X1 [K21421; EC 1.-.-.-]
USP21 (129325749): ubiquitin carboxyl-terminal hydrolase 21 [K21634; EC 3.4.19.12]
PARP1 (129329801): poly [ADP-ribose] polymerase 1 isoform X1 [K24070; EC 2.4.2.30]
CHMP4C (129333423): charged multivesicular body protein 4c [K24782]

Name of this pathway: Necroptosis - Eublepharis macularius (Leopard gecko)
KEGG pathway emc04217
Class: Cellular Processes > Cell growth and death
